Naphthalene degradation - Kluyvera ascorbata
KEGG pathway kas00626
Organism: Kluyvera ascorbata (Prokaryotes > Bacteria > Enterobacteria > Kluyvera)
Projected from a reference pathway through KEGG orthologs, so not all of it need apply to this organism.
Class: Metabolism > Xenobiotics biodegradation and metabolism

Salicylate degradation, salicylate => gentisate (module M00638, complete in this genome)
1. Salicylate => 2,5-Dihydroxybenzoate. Salicylate + NADH + Oxygen + H+ <=> 2,5-Dihydroxybenzoate + NAD+ + H2O (R07709, EC 1.14.13.172). Catalysed by naphthalene 1,2-dioxygenase ferredoxin component: KATP_22610; naphthalene 1,2-dioxygenase ferredoxin reductase component: KATP_22580; salicylate 5-hydroxylase large subunit: KATP_22590; salicylate 5-hydroxylase small subunit: KATP_22600. Alternatively: Salicylate + NADPH + Oxygen + H+ <=> 2,5-Dihydroxybenzoate + NADP+ + H2O (R07710, EC 1.14.13.172). Catalysed by naphthalene 1,2-dioxygenase ferredoxin component: KATP_22610; naphthalene 1,2-dioxygenase ferredoxin reductase component: KATP_22580; salicylate 5-hydroxylase large subunit: KATP_22590; salicylate 5-hydroxylase small subunit: KATP_22600.

Further reactions
  Naphthalene => cis-1,2-Dihydronaphthalene-1,2-diol. Naphthalene + Oxygen + NADH + H+ <=> cis-1,2-Dihydronaphthalene-1,2-diol + NAD+ (R02968, EC 1.14.12.12). Catalysed by naphthalene 1,2-dioxygenase ferredoxin component: KATP_22610; naphthalene 1,2-dioxygenase ferredoxin reductase component: KATP_22580.
  1-Methylnaphthalene => cis-1,2-Dihydroxy-1,2-dihydro-8-methylnaphthalene. 1-Methylnaphthalene + Oxygen + NADH + H+ <=> cis-1,2-Dihydroxy-1,2-dihydro-8-methylnaphthalene + NAD+ (R06909, EC 1.14.12.12). Catalysed by naphthalene 1,2-dioxygenase ferredoxin component: KATP_22610; naphthalene 1,2-dioxygenase ferredoxin reductase component: KATP_22580.
  1-Hydroxymethylnaphthalene => 1-Naphthaldehyde. 1-Hydroxymethylnaphthalene + NAD+ <=> 1-Naphthaldehyde + NADH + H+ (R06917, EC 1.1.1.1). Catalysed by S-(hydroxymethyl)glutathione dehydrogenase / alcohol dehydrogenase: KATP_20430, KATP_49630; acetaldehyde dehydrogenase / alcohol dehydrogenase: KATP_18750; alcohol dehydrogenase, propanol-preferring: KATP_22490; alcohol dehydrogenase: KATP_01640, KATP_44520.
  (2-Naphthyl)methanol => 2-Naphthaldehyde. (2-Naphthyl)methanol + NAD+ <=> 2-Naphthaldehyde + NADH + H+ (R06927, EC 1.1.1.1). Catalysed by S-(hydroxymethyl)glutathione dehydrogenase / alcohol dehydrogenase: KATP_20430, KATP_49630; acetaldehyde dehydrogenase / alcohol dehydrogenase: KATP_18750; alcohol dehydrogenase, propanol-preferring: KATP_22490; alcohol dehydrogenase: KATP_01640, KATP_44520.
  (2-Naphthyl)methanol => cis-1,2-Dihydroxy-1,2-dihydro-7-hydroxymethylnaphthalene. (2-Naphthyl)methanol + Oxygen + NADH + H+ <=> cis-1,2-Dihydroxy-1,2-dihydro-7-hydroxymethylnaphthalene + NAD+ (R06930, EC 1.14.12.12). Catalysed by naphthalene 1,2-dioxygenase ferredoxin component: KATP_22610; naphthalene 1,2-dioxygenase ferredoxin reductase component: KATP_22580.
  2-Methylnaphthalene => cis-1,2-Dihydroxy-1,2-dihydro-7-methylnaphthalene. 2-Methylnaphthalene + Oxygen + NADH + H+ <=> cis-1,2-Dihydroxy-1,2-dihydro-7-methylnaphthalene + NAD+ (R06937, EC 1.14.12.12). Catalysed by naphthalene 1,2-dioxygenase ferredoxin component: KATP_22610; naphthalene 1,2-dioxygenase ferredoxin reductase component: KATP_22580.

Modules complete in this genome
  Salicylate degradation, salicylate => gentisate (M00638)
